Pathway: Adherens junction - Sturnus vulgaris (common starling)
KEGG pathway svg04520
Organism: Sturnus vulgaris (common starling) (Eukaryotes > Animals > Birds > Passeriformes)
Projected from a reference pathway through KEGG orthologs, so not all of it need apply to this organism.
Class: Cellular Processes > Cellular community - eukaryotes

Cell-cell adherens junctions (AJs), the most common type of intercellular adhesions, are important for maintaining tissue architecture and cell polarity and can limit cell movement and proliferation. At AJs, E-cadherin serves as an essential cell adhesion molecules (CAMs). The cytoplasmic tail binds beta-catenin, which in turn binds alpha-catenin. Alpha-catenin is associated with F-actin bundles directly and indirectly. The integrity of the cadherin-catenin complex is negatively regulated by phosphorylation of beta-catenin by receptor tyrosine kinases (RTKs) and cytoplasmic tyrosine kinases (Fer, Fyn, Yes, and Src), which leads to dissociation of the cadherin-catenin complex. Integrity of this complex is positively regulated by beta -catenin phosphorylation by casein kinase II, and dephosphorylation by protein tyrosine phosphatases. Changes in the phosphorylation state of beta-catenin affect cell-cell adhesion, cell migration and the level of signaling beta-catenin. Wnt signaling acts as a positive regulator of beta-catenin by inhibiting beta-catenin degradation, which stabilizes beta-catenin, and causes its accumulation. Cadherin may acts as a negative regulator of signaling beta-catenin as it binds beta-catenin at the cell surface and thereby sequesters it from the nucleus. Nectins also function as CAMs at AJs, but are more highly concentrated at AJs than E-cadherin. Nectins transduce signals through Cdc42 and Rac, which reorganize the actin cytoskeleton, regulate the formation of AJs, and strengthen cell-cell adhesion.

## Interactions and regulation (reference wiring, genes placed by orthology)
* Key: -> activation, -| inhibition, => induced expression, =| repressed expression, --- binding, -+- dissociation, ..> indirect effect, -/- lost interaction, ... state change.
* NECTIN1/NECTIN3/NECTIN4 --- NECTIN1/NECTIN3/NECTIN4
* NECTIN1/NECTIN3/NECTIN4 -> PARD3
* NECTIN1/NECTIN3/NECTIN4 ..> SRC
* SRC -> FARP2 (phosphorylation)
* SRC ..> RAC1/RAC2/RAC3
* FARP2 -> CDC42
* CDC42 -> WASL; IQGAP1
* CDC42 ..> RAC1/RAC2/RAC3
* WASL -> ACTB/ACTG1/106861064 [ACTB_G1]
* ACTB/ACTG1/106861064 [ACTB_G1] --- ACTN1/ACTN4; VCL; TJP1; CTNNA2/CTNNA3/CTNNA1
* ACTN1/ACTN4 --- LMO7; SSX2IP
* LMO7 --- AFDN
* AFDN --- NECTIN1/NECTIN3/NECTIN4
* AFDN -> ACTB/ACTG1/106861064 [ACTB_G1]
* SSX2IP --- AFDN
* CTNNA2/CTNNA3/CTNNA1 --- ACTN1/ACTN4; VCL; CTNNB1
* VCL --- SORBS1
* SORBS1 --- AFDN
* IQGAP1 -> ACTB/ACTG1/106861064 [ACTB_G1]
* RAC1/RAC2/RAC3 -> IQGAP1; the complex of WASF2 group (WASF2, WASF1, WASF3, 106853762 [WASF3]) + BAIAP2
* the complex of WASF2 group + BAIAP2 -> ACTB/ACTG1/106861064 [ACTB_G1]
* CTNND1 -> RAC1 group (RAC1, CDC42, RAC2, RAC3)
* RAC1 group -| IQGAP1
* ACP1 -> CTNNB1 (dephosphorylation)
* PTPRM -> CTNNB1; CTNND1 (dephosphorylation)
* CDH1 --- CDH1; CTNNB1
* CSNK2A2/CSNK2A1 -> CTNNB1 (phosphorylation)
* RHOA -> ACTB/ACTG1/106861064 [ACTB_G1]
* PTPRB -> CTNNB1 (dephosphorylation)
* PTPRF -> CTNNB1 (dephosphorylation)
* PTPN1 -> CTNNB1 (dephosphorylation)
* PTPN6 -> CTNND1 (dephosphorylation)
* PTPRJ -> CTNND1 (dephosphorylation)
* CTNND1 -| RHOA
* TCF7 group (TCF7, TCF7L1, TCF7L2, LEF1) --- CTNNB1
* IGF1R -| CTNNB1 (phosphorylation)
* CTNNB1 -> CTNNB1
* CDH1 -+- CDH1; CTNNB1
* IQGAP1 -| CTNNB1
* SRC -| CTNNB1 (phosphorylation)
* YES1 -| CTNND1 (phosphorylation)
* YES1 -> FYN; FER (phosphorylation)
* FER -| CTNNB1; CTNND1 (phosphorylation)
* FYN -| CTNNB1; CTNND1 (phosphorylation)
* CTNNA2/CTNNA3/CTNNA1 -+- CTNNB1; ACTB/ACTG1/106861064 [ACTB_G1]
* CTNNA2/CTNNA3/CTNNA1 --- TJP1; AFDN
* ACTB/ACTG1/106861064 [ACTB_G1] --- AFDN
* CDH5 --- CDH5
* CDH5 --- CTNNB1
* CTNNB1 --- CCM2
* CCM2 --- PDCD10; SMURF1/SMURF2
* SMURF1/SMURF2 -| RHOA (ubiquitination)
* RHOA -> ROCK1/ROCK2
* ROCK1/ROCK2 -> MYL2 group (MYL2, MYL9, MYL10, 106850148 [MYL12], 106850149 [MYL12]) (phosphorylation)
* MET -| CTNND1; CTNNB1 (phosphorylation)
* EGFR/ERBB2 -| CTNND1; CTNNB1 (phosphorylation)
* EGFR/ERBB2 ..> MAPK1
* MAPK1 ..> SNAI2
* FGFR1 ..> SNAI1
* TGFBR2/TGFBR1/106850468 [TGFBR2] ..> SNAI1; the complex of SMAD4 + SMAD3
* HEG1 --- KRIT1
* KRIT1 --- CCM2; RAP1A/RAP1B
* RAP1A/RAP1B --- RADIL
* ARHGAP29 -| RHOA
* MAP3K7 -> NLK (phosphorylation)

## Genes
* CTNNB1 (106854465): catenin beta-1 [K02105]
* TCF7 (106862626): transcription factor 7 [K02620]
* CSNK2A2 (106860920): casein kinase II subunit alpha' isoform X1 [K03097; EC 2.7.11.1]
* CSNK2A1 (106861620): casein kinase II subunit alpha [K03097; EC 2.7.11.1]
* PARD3 (106855558): partitioning defective 3 homolog isoform X1 [K04237]
* RAP1A (106863035): Ras-related protein Rap-1A [K04353]
* EGFR (106860008): epidermal growth factor receptor [K04361; EC 2.7.10.1]
* FGFR1 (106862051): fibroblast growth factor receptor 1 isoform X1 [K04362; EC 2.7.10.1]
* MAPK1 (106864856): mitogen-activated protein kinase 1 [K04371; EC 2.7.11.24]
* 106850468: TGF-beta receptor type-2-like [K04388; EC 2.7.11.30]
* TGFBR2 (106857782): TGF-beta receptor type-2 [K04388; EC 2.7.11.30]
* RAC1 (106849088): ras-related C3 botulinum toxin substrate 1 isoform X1 [K04392]
* CDC42 (106856405): cell division control protein 42 homolog [K04393]
* MAP3K7 (106856231): mitogen-activated protein kinase kinase kinase 7 isoform X1 [K04427; EC 2.7.11.25]
* NLK (106856064): serine/threonine-protein kinase NLK [K04468; EC 2.7.11.24]
* TCF7L1 (106862411): transcription factor 7-like 1 isoform X1 [K04490]
* TCF7L2 (106850869): transcription factor 7-like 2 isoform X1 [K04491]
* LEF1 (106854401): lymphoid enhancer-binding factor 1 isoform X1 [K04492]
* EP300 (106856905): histone acetyltransferase p300 [K04498; EC 2.3.1.48]
* CREBBP (106862892): CREB-binding protein isoform X1 [K04498; EC 2.3.1.48]
* SMAD4 (106865058): mothers against decapentaplegic homolog 4 [K04501]
* RHOA (106849172): transforming protein RhoA [K04513]
* ROCK1 (106850162): rho-associated protein kinase 1 isoform X1 [K04514; EC 2.7.11.39]
* INSR (106857106): insulin receptor [K04527; EC 2.7.10.1]
* TGFBR1 (106853946): TGF-beta receptor type-1 [K04674; EC 2.7.11.30]
* SMURF1 (106849829): E3 ubiquitin-protein ligase SMURF1 isoform X1 [K04678; EC 2.3.2.26]
* SMURF2 (106856954): E3 ubiquitin-protein ligase SMURF2 [K04678; EC 2.3.2.26]
* ERBB2 (106858712): receptor tyrosine-protein kinase erbB-2 [K05083; EC 2.7.10.1]
* IGF1R (106852146): insulin-like growth factor 1 receptor isoform X1 [K05087; EC 2.7.10.1]
* MET (106862903): hepatocyte growth factor receptor isoform X1 [K05099; EC 2.7.10.1]
* BAIAP2 (106859906): BAI1-associated protein 2 [K05627]
* CDH1 (106861285): cadherin-1 [K05689]
* CTNND1 (106854768): catenin (cadherin-associated protein), delta 1 [K05690]
* CTNNA2 (106853138): catenin alpha [K05691]
* CTNNA3 (106857328): catenin alpha [K05691]
* CTNNA1 (106861316): catenin alpha [K05691]
* ACTB (106849796): actin, cytoplasmic 1 [K05692]
* ACTG1 (106859911): actin, cytoplasmic 2 [K05692]
* 106861064: actin, cytoplasmic type 5 [K05692]
* PTPRM (106850136): receptor-type tyrosine-protein phosphatase mu isoform X1 [K05693; EC 3.1.3.48]
* PTPRB (106855138): receptor-type tyrosine-protein phosphatase beta isoform X1 [K05694; EC 3.1.3.48]
* PTPRF (106850643): receptor-type tyrosine-protein phosphatase F isoform X1 [K05695; EC 3.1.3.48]
* PTPN1 (106853050): tyrosine-protein phosphatase non-receptor type 1 [K05696; EC 3.1.3.48]
* PTPN6 (106857878): tyrosine-protein phosphatase non-receptor type 6 isoform X1 [K05697; EC 3.1.3.48]
* PTPRJ (106859789): receptor-type tyrosine-protein phosphatase eta-like [K05698; EC 3.1.3.48]
* ACTN1 (106849038): actinin alpha 1/4 [K05699]
* ACTN4 (106863923): actinin alpha 1/4 [K05699]
* VCL (106855304): vinculin [K05700]
* TJP1 (106851807): tight junction protein 1 [K05701]
* AFDN (106852839): afadin [K05702]
* FYN (106854997): tyrosine-protein kinase Fyn isoform X1 [K05703; EC 2.7.10.2]
* SRC (106857764): proto-oncogene tyrosine-protein kinase Src [K05704; EC 2.7.10.2]
* YES1 (106850157): tyrosine-protein kinase Yes [K05705; EC 2.7.10.2]
* SNAI2 (106851976): zinc finger protein SNAI2 [K05706]
* SNAI1 (106853038): zinc finger protein SNAI1 [K05707]
* WASF2 (106861883): WAS protein family, member 2 [K05748]
* WASF1 (106855007): WAS protein family, member 1 [K05753]
* NECTIN1 (106863282): nectin-1-like [K06081]
* FARP2 (106849643): FERM, RhoGEF and pleckstrin domain protein 2 [K06082]
* 106853762: wiskott-Aldrich syndrome protein family member 3-like [K06083]
* WASF3 (106855223): wiskott-Aldrich syndrome protein family member 3 [K06083]
* LMO7 (106849989): LIM domain only protein 7 isoform X1 [K06084]
* SSX2IP (106857486): synovial sarcoma, X breakpoint 2 interacting protein [K06085]
* SORBS1 (106855309): sorbin and SH3 domain containing protein 1 [K06086]
* CDH5 (106860188): cadherin-5 [K06533]
* NECTIN3 (106856587): nectin-3 [K06592]
* NECTIN4 (106863866): poliovirus receptor-related 4 [K06593]
* RAP1B (106855333): Ras-related protein Rap-1B [K07836]
* RAC2 (106858578): Ras-related C3 botulinum toxin substrate 2 [K07860]
* RAC3 (106859928): Ras-related C3 botulinum toxin substrate 3 [K07861]
* FER (106853827): tyrosine-protein kinase Fer isoform X1 [K08889; EC 2.7.10.2]
* MYL2 (106852413): myosin regulatory light chain 2, ventricular/cardiac muscle isoform [K10351]
* MYL9 (106859199): myosin regulatory light polypeptide 9 [K12755]
* MYL10 (106860237): myosin regulatory light chain 10 [K12756]
* 106850148: myosin regulatory light chain 2, smooth muscle minor isoform isoform X1 [K12757]
* 106850149: myosin regulatory light chain 2, smooth muscle minor isoform isoform X1 [K12757]
* ACP1 (106849115): low molecular weight phosphotyrosine protein phosphatase isoform X1 [K14394; EC 3.1.3.2, 3.1.3.48]
* IQGAP1 (106860120): Ras GTPase-activating-like protein IQGAP1 [K16848]
* ROCK2 (106865106): rho-associated protein kinase 2 isoform X1 [K17388; EC 2.7.11.39]
* KRIT1 (106852816): Krev interaction trapped protein 1 [K17705]
* PDCD10 (106858089): programmed cell death protein 10 [K18269]
* ARHGAP29 (106858032): Rho GTPase-activating protein 29 [K20644]
* SMAD3 (106852157): mothers against decapentaplegic homolog 3 isoform X1 [K23605]
* WASL (106854070): neural Wiskott-Aldrich syndrome protein isoform X1 [K23612]
* HEG1 (106850462): protein HEG [K24472]
* CCM2 (106861810): cerebral cavernous malformations 2 [K26416]
* RADIL (106863255): Ras-associating and dilute domain-containing protein [K26418]
